Organism: Cohnella lubricantis. Proteins placed by automatic annotation (unreviewed entries).

Member: N-acetylglucosaminyldiphosphoundecaprenol N-acetyl-beta-D-mannosaminyltransferase (EC 2.4.1.187). Genes: H4Q31_15840 (A0A841TCM4)
  UDP-N-acetyl-alpha-D-mannosamine + N-acetyl-alpha-D-glucosaminyl-di-trans,octa-cis-undecaprenyl diphosphate = N-acetyl-beta-D-mannosaminyl-(1->4)-N-acetyl-alpha-D-glucosaminyl di-trans,octa-cis-undecaprenyl diphosphate + UDP + H(+) [RHEA:16053]

Pathway: teichoic acid biosynthesis (cell wall biogenesis) in Cohnella lubricantis.
